Purine nucleoside salvage in Puma concolor

Class: Purine metabolism. Proteins placed by automatic annotation (unreviewed entries).

Member: purine-nucleoside phosphorylase (EC 2.4.2.1). Genes: PNP (A0A6P6HJ69)
  guanosine + phosphate = alpha-D-ribose 1-phosphate + guanine [RHEA:13233]
  inosine + phosphate = alpha-D-ribose 1-phosphate + hypoxanthine [RHEA:27646]
  2'-deoxyinosine + phosphate = 2-deoxy-alpha-D-ribose 1-phosphate + hypoxanthine [RHEA:27750]
  2'-deoxyguanosine + phosphate = 2-deoxy-alpha-D-ribose 1-phosphate + guanine [RHEA:27738]
